Organism: Picea sitchensis. Proteins placed by automatic annotation (unreviewed entries).

Sub-pathway: L-valine from pyruvate
Step 1 of 4: acetolactate synthase (EC 2.2.1.6). Genes: B8LK99, D5A9T2
  2 pyruvate + H(+) = (2S)-2-acetolactate + CO2 [RHEA:25249]

Not placed at a step:
Other members. Genes: B8LR30

Pathway: L-valine biosynthesis (amino-acid biosynthesis) in Picea sitchensis.
